Organism: Amniculicola lignicola CBS 123094. Proteins placed by automatic annotation (unreviewed entries).

Sub-pathway: AMP from adenosine
Step 1 of 1: adenosine kinase (EC 2.7.1.20). Genes: P154DRAFT_555341 (A0A6A5WGZ5)
  adenosine + ATP = AMP + ADP + H(+) [RHEA:20824]

Pathway: AMP biosynthesis via salvage pathway (purine metabolism) in Amniculicola lignicola CBS 123094.
